Organism: Dioscorea dumetorum
Source: MapMan bin assignment (PLAZA 5.0)

Genes assigned to this bin (4):
DDU002G0553, DDU524G0402, DDU819G0020, DDU847G0002

MapMan bin: RNA processing > pre-mRNA splicing > spliceosome-associated non-snRNP factor activities > splicing factor (SR30/34)
Identifier: 16.2.6.1
Parent bin: RNA processing > pre-mRNA splicing > spliceosome-associated non-snRNP factor activities
